Target: Ptpn7
Organism: Rattus norvegicus (translated from human by orthology)
Identifier: P49445
Protein name: Tyrosine-protein phosphatase non-receptor type 7

Regulation collected from pathway and interaction resources:
- Mapk1 activates Ptpn7 [HINT, HPRD, HPRD-phos, InnateDB, IntAct, Kinexus, Lit-BM-17, PhosphoPoint, PhosphoSite, SIGNOR, iPTMnet, phosphoELM; PMID 10206983, 10415025, 10702794, 12413699, 12592337, 19053285, 18088087, 25241761, 10559944, 16441242, 16226275]
- A6JJR8 inhibits Ptpn7 [HINT, HPRD, HPRD-phos, InnateDB, Kinexus, PhosphoPoint, PhosphoSite, SIGNOR, SPIKE, iPTMnet, phosphoELM; PMID 10415025, 12413699, 10206983, 18088087, 10559944, 16226275, 16189514]
- Mapk3 (Mitogen-activated protein kinase 3) activates Ptpn7 [BioGRID, HINT, HPRD, HPRD-phos, InnateDB, PhosphoPoint, PhosphoSite, SIGNOR, iPTMnet, phosphoELM; PMID 10559944, 10206983, 10702794, 12413699, 18088087, 10415025, 16226275]
- Prkaca inhibits Ptpn7 [HPRD, HPRD-phos, Kinexus, PhosphoPoint, PhosphoSite, SIGNOR, iPTMnet, phosphoELM; PMID 10559944, 20166139, 14613483, 19047375]
- Prkcq activates Ptpn7 [Kinexus, PhosphoSite, SIGNOR, iPTMnet; PMID 16479000, 14613483]
- Ppp1ca (Serine/threonine-protein phosphatase PP1-alpha catalytic subunit) acts on Ptpn7 [DEPOD, Kinexus; PMID 14613483]
- Ppp1cb (Serine/threonine-protein phosphatase PP1-beta catalytic subunit) acts on Ptpn7 [DEPOD; PMID 14613483]
- Ppp1cc (Serine/threonine-protein phosphatase PP1-gamma catalytic subunit) acts on Ptpn7 [DEPOD; PMID 14613483]
- Prkcd activates Ptpn7 [SIGNOR; PMID 16479000]
- Prkce activates Ptpn7 [SIGNOR; PMID 16479000]
- Prkch (Protein kinase C eta type) activates Ptpn7 [SIGNOR; PMID 16479000]
- Prkcz (Protein kinase C zeta type) activates Ptpn7 [SIGNOR; PMID 16479000]
- Prkd1 (Serine/threonine-protein kinase D1) activates Ptpn7 [SIGNOR; PMID 16479000]
- Signalling regulators without a cited paper, each acts on Ptpn7: Prkx [HPRD, PhosphoSite, phosphoELM]
- Dephosphorylation at Ser44 by Ppp1ca [DEPOD; PMID 14613483]; Ppp1cb [DEPOD; PMID 14613483]; Ppp1cc [DEPOD; PMID 14613483]
- Phosphorylation at Ser44 by Prkaca [HPRD, KEA, PhosphoSite, SIGNOR; PMID 10559944, 20166139, 14613483]; Prkaca [SIGNOR; PMID 10559944]; Ppp1ca [KEA; PMID 14613483]; Prkcq [PhosphoSite]
- Phosphorylation at Thr66 by Mapk3 [HPRD, KEA, SIGNOR; PMID 10206983, 18088087, 16226275]; Mapk1 [HPRD, KEA, PhosphoSite, SIGNOR; PMID 10206983, 18088087, 16226275]; A6JJR8 [HPRD, KEA, PhosphoSite, SIGNOR; PMID 10206983, 18088087]; Mapk14 [SIGNOR; PMID 10206983]; Mapk1 [SIGNOR; PMID 16226275]
- Phosphorylation at Ser93 by Mapk1 [HPRD, KEA, PhosphoSite, SIGNOR; PMID 10206983, 10559944, 16226275]; Mapk3 [HPRD, KEA, SIGNOR; PMID 10206983, 16226275]; A6JJR8 [HPRD, KEA, PhosphoSite, SIGNOR; PMID 10206983, 10559944]; Mapk14 [SIGNOR; PMID 10206983]; Mapk1 [SIGNOR; PMID 16226275]
- Phosphorylation at Ser134 by Mapk3 [KEA; PMID 10206983]; A6JJR8 [KEA; PMID 10206983]; Mapk1 [KEA; PMID 10206983]; Prkcq [KEA; PMID 16479000]
- Phosphorylation at Ser246 by Prkcz [SIGNOR; PMID 16479000]; Prkcq [KEA, PhosphoSite, SIGNOR; PMID 16479000]; Prkce [SIGNOR; PMID 16479000]; Prkd1 [SIGNOR; PMID 16479000]; Prkcd [SIGNOR; PMID 16479000]; Prkch [SIGNOR; PMID 16479000]